A KEGG organism pathway
Organism: Klebsiella grimontii (Prokaryotes > Bacteria > Enterobacteria > Klebsiella)
The steps and any description are KEGG's general ones. This genome's genes are matched to them by orthology.

[Genes]
mutS (JJJ10_05990): DNA mismatch repair protein MutS [K03555]
mutL (JJJ10_25340): DNA mismatch repair endonuclease MutL [K03572]
mutH (JJJ10_05310): DNA mismatch repair endonuclease MutH [K03573]
uvrD (JJJ10_26610): DNA helicase II [K03657; EC 5.6.2.4]
sbcB (JJJ10_09545): exodeoxyribonuclease I [K01141; EC 3.1.11.1]
xseA (JJJ10_07315): exodeoxyribonuclease VII large subunit [K03601; EC 3.1.11.6]
xseB (JJJ10_21600): exodeoxyribonuclease VII small subunit [K03602; EC 3.1.11.6]
exoX (JJJ10_10945): exodeoxyribonuclease X [K10857; EC 3.1.11.-]
recJ (JJJ10_04800): single-stranded-DNA-specific exonuclease RecJ [K07462; EC 3.1.-.-]
JJJ10_03830: single-stranded DNA-binding protein [K03111]
ssb1 (JJJ10_25900): single-stranded DNA-binding protein SSB1 [K03111]
dnaE (JJJ10_22805): DNA polymerase III subunit alpha [K02337; EC 2.7.7.7]
dnaN (JJJ10_00010): DNA polymerase III subunit beta [K02338; EC 2.7.7.7]
dnaX (JJJ10_21185): DNA polymerase III subunit gamma/tau [K02343; EC 2.7.7.7]
holA (JJJ10_19975): DNA polymerase III subunit delta [K02340; EC 2.7.7.7]
holB (JJJ10_17190): DNA polymerase III subunit delta' [K02341; EC 2.7.7.7]
dnaQ (JJJ10_22645): DNA polymerase III subunit epsilon [K02342; EC 2.7.7.7]
JJJ10_10950: DNA polymerase III subunit theta [K02345; EC 2.7.7.7]
holC (JJJ10_24840): DNA polymerase III subunit chi [K02339; EC 2.7.7.7]
JJJ10_23995: DNA polymerase III subunit psi [K02344; EC 2.7.7.7]
ligB (JJJ10_00645): NAD-dependent DNA ligase LigB [K01972; EC 6.5.1.2]
ligA (JJJ10_07715): NAD-dependent DNA ligase LigA [K01972; EC 6.5.1.2]
dam (JJJ10_01965): adenine-specific DNA-methyltransferase [K06223; EC 2.1.1.72]
JJJ10_16780: Dam family site-specific DNA-(adenine-N6)-methyltransferase [K06223; EC 2.1.1.72]
JJJ10_29325: Dam family site-specific DNA-(adenine-N6)-methyltransferase [K06223; EC 2.1.1.72]

This pathway is Mismatch repair - Klebsiella grimontii.
KEGG pathway kgr03430
Class: Genetic Information Processing > Replication and repair
